7-cyano-7-deazaguanine biosynthesis in Aquitalea palustris

Class: Purine metabolism. Proteins placed by automatic annotation (unreviewed entries).

Member: 6-carboxytetrahydropterin synthase (EC 4.1.2.50). Genes: EAY64_03020 (A0A454JMA6)
  7,8-dihydroneopterin 3'-triphosphate + H2O = 6-carboxy-5,6,7,8-tetrahydropterin + triphosphate + acetaldehyde + 2 H(+) [RHEA:27966]
Member: 7-carboxy-7-deazaguanine synthase (EC 4.3.99.3). Genes: queE (EAY64_03025, A0A454JMI9)
  6-carboxy-5,6,7,8-tetrahydropterin + H(+) = 7-carboxy-7-carbaguanine + NH4(+) [RHEA:27974]
Member: 7-cyano-7-deazaguanine synthase (EC 6.3.4.20). Genes: queC (EAY64_03015, A0A454JM89)
  7-carboxy-7-carbaguanine + NH4(+) + 2 ATP = 7-cyano-7-carbaguanine + 2 AMP + 2 diphosphate + 2 H(+) [RHEA:27982]
